dTMP de novo biosynthesis (mitochondrial) in Fucus serratus
Subsystem of 16bestgem Fucus serratus MALE, a genome-scale metabolic model of Fucus serratus. It holds 3 reactions and 16 genes.

reaction | equation | compartment | EC | gene rule | PMID
DIHYDROFOLATEREDUCT-RXN: 5,6,7,8-Tetrahydrofolate:NADP+ oxidoreductase | a 7,8-dihydrofolate + NADPH + H+ => a tetrahydrofolate + NADP+ | cytosol | - | (F_serratus_M_contig31_10015_1) or (F_serratus_M_contig408_12617_1) or (F_serratus_M_contig55_15716_1) or (F_serratus_M_contig802_19426_1) or (F_serratus_M_contig121_1652_1) or (F_serratus_M_contig1583_3889_1) | -
GLYOHMETRANS-RXN: 5,10-Methylenetetrahydrofolate:glycine hydroxymethyltransferase | L-serine + a tetrahydrofolate <=> glycine + a 5,10-methylenetetrahydrofolate + H2O | cytosol | - | (F_serratus_M_contig12_1544_1) or (F_serratus_M_contig2415_7685_1) or (F_serratus_M_contig848_19859_1) or (F_serratus_M_contig2415_7685_1 and F_serratus_M_contig4766_14293_1 and F_serratus_M_contig2821_9095_1) or (F_serratus_M_contig4766_14293_1 and F_serratus_M_contig2821_9095_1) | -
THYMIDYLATESYN-RXN: 5,10-Methylenetetrahydrofolate:dUMP C-methyltransferase | a 5,10-methylenetetrahydrofolate + dUMP => dTMP + a 7,8-dihydrofolate | cytosol | - | (F_serratus_M_contig31_10015_1) or (F_serratus_M_contig2328_7320_1) or (F_serratus_M_contig408_12617_1) or (F_serratus_M_contig2391_7588_1 and F_serratus_M_contig2391_7589_1) or (F_serratus_M_contig449_13634_1) or (F_serratus_M_contig802_19426_1) or (F_serratus_M_contig524_15284_1) | -